L-kynurenine degradation in Sphingomonas endophytica

Class: Amino-acid degradation. Proteins placed by automatic annotation (unreviewed entries).

Sub-pathway: L-alanine and anthranilate from L-kynurenine
Step 1 of 1: kynureninase (EC 3.7.1.3). Genes: kynU (NS334_06990, A0A147I519)
  3-hydroxy-L-kynurenine + H2O = 3-hydroxyanthranilate + L-alanine + H(+) [RHEA:25143]
  L-kynurenine + H2O = anthranilate + L-alanine + H(+) [RHEA:16813]
